Exopolysaccharide biosynthesis - Terrihabitans soli
KEGG pathway tso00543
Organism: Terrihabitans soli (Prokaryotes > Bacteria > Alphaproteobacteria > Terrihabitans)
Projected from a reference pathway through KEGG orthologs, so not all of it need apply to this organism.
Class: Metabolism > Glycan biosynthesis and metabolism

[Genes]
cysE (IZ6_20290): serine O-acetyltransferase [K00640; EC 2.3.1.30]
IZ6_26570: hypothetical protein [K13657; EC 2.4.1.252]
IZ6_26580: hypothetical protein [K13659; EC 2.4.1.264]
gumM (IZ6_26610): GumM protein [K13660; EC 2.4.1.-]
